A KEGG organism pathway
Organism: Paramicrobacterium chengjingii (Prokaryotes > Bacteria > Actinomycetota > Paramicrobacterium)
Derived from the reference map by orthology, which does not show that the pathway is active here.

[Genes]
HCR76_09275: Ku protein [K10979]
HCR76_09280: ATP-dependent DNA ligase [K01971; EC 6.5.1.1]

This pathway is Non-homologous end-joining - Paramicrobacterium chengjingii.
KEGG pathway mchn03450
Class: Genetic Information Processing > Replication and repair
